Organism: Petunia axillaris
Source: MapMan bin assignment (PLAZA 5.0)

Genes assigned to this bin (21):
Peaxi162Scf00538g00054, Peaxi162Scf00341g00049, Peaxi162Scf00045g01436, Peaxi162Scf00016g01634, Peaxi162Scf00548g00659, Peaxi162Scf00362g00840, Peaxi162Scf00165g00615, Peaxi162Scf00400g00075, Peaxi162Scf00069g00214, Peaxi162Scf00362g00960, Peaxi162Scf00237g00005, Peaxi162Scf00000g00497, Peaxi162Scf00993g00331, Peaxi162Scf01221g00026, Peaxi162Scf00026g00009, Peaxi162Scf00540g00422, Peaxi162Scf00129g01038, Peaxi162Scf00825g00236, Peaxi162Scf00082g00021, Peaxi162Scf00544g01012, Peaxi162Scf00120g10023

MapMan bin: Protein modification > protein folding > protein folding catalyst (Cyclophilin)
Identifier: 18.13.1
Parent bin: Protein modification > protein folding
